Protein glycosylation in Sphaerosporella brunnea

Class: Protein modification. Proteins placed by automatic annotation (unreviewed entries).

Member: UDP-N-acetylglucosamine--dolichyl-phosphate N-acetylglucosaminephosphotransferase (EC 2.7.8.15). Genes: FN846DRAFT_692807 (A0A5J5EY04)
  a di-trans,poly-cis-dolichyl phosphate + UDP-N-acetyl-alpha-D-glucosamine = an N-acetyl-alpha-D-glucosaminyl-diphospho-di-trans,poly-cis-dolichol + UMP [RHEA:13289]
Member: dolichyldiphosphatase (EC 3.6.1.43). Genes: FN846DRAFT_901101 (A0A5J5EFG7), FN846DRAFT_946776 (A0A5J5EY01)
  a di-trans,poly-cis-dolichyl diphosphate + H2O = a di-trans,poly-cis-dolichyl phosphate + phosphate + H(+) [RHEA:14385]
Member: dolichyl-phosphate-mannose--protein mannosyltransferase (EC 2.4.1.109). Genes: FN846DRAFT_279143 (A0A5J5ENI8), FN846DRAFT_478853 (A0A5J5FB82)
  a di-trans,poly-cis-dolichyl beta-D-mannosyl phosphate + L-seryl-[protein] = 3-O-(alpha-D-mannosyl)-L-seryl-[protein] + a di-trans,poly-cis-dolichyl phosphate + H(+) [RHEA:17377]
  a di-trans,poly-cis-dolichyl beta-D-mannosyl phosphate + L-threonyl-[protein] = 3-O-(alpha-D-mannosyl)-L-threonyl-[protein] + a di-trans,poly-cis-dolichyl phosphate + H(+) [RHEA:53396]
Member: dolichyl-phosphate beta-D-mannosyltransferase (EC 2.4.1.83). Genes: FN846DRAFT_900248 (A0A5J5EMU4), FN846DRAFT_1010935 (A0A5J5F0J2)
  a di-trans,poly-cis-dolichyl phosphate + GDP-alpha-D-mannose = a di-trans,poly-cis-dolichyl beta-D-mannosyl phosphate + GDP [RHEA:21184]
Member: dolichyl-diphosphooligosaccharide--protein glycotransferase (EC 2.4.99.18). Genes: FN846DRAFT_1029427 (A0A5J5EM24)
  a di-trans,poly-cis-dolichyl diphosphooligosaccharide + L-asparaginyl-[protein] = N(4)-(oligosaccharide-(1->4)-N-acetyl-beta-D-glucosaminyl-(1->4)-N-acetyl-beta-D-glucosaminyl)-L-asparaginyl-[protein] + a di-trans,poly-cis-dolichyl diphosphate + H(+) [RHEA:22980]
Member: GDP-Man:Man1GlcNAc2-PP-dolichol alpha-1,3-mannosyltransferase (EC 2.4.1.132); GDP-Man:Man2GlcNAc2-PP-dolichol alpha-1,6-mannosyltransferase (EC 2.4.1.257). Genes: FN846DRAFT_928879 (A0A5J5FA14)
  a beta-D-Man-(1->4)-beta-D-GlcNAc-(1->4)-alpha-D-GlcNAc-diphospho-di-trans,poly-cis-dolichol + GDP-alpha-D-mannose = an alpha-D-Man-(1->3)-beta-D-Man-(1->4)-beta-D-GlcNAc-(1->4)-alpha-D-GlcNAc-diphospho-di-trans,poly-cis-dolichol + GDP + H(+) [RHEA:29515]
  an alpha-D-Man-(1->3)-beta-D-Man-(1->4)-beta-D-GlcNAc-(1->4)-alpha-D-GlcNAc-diphospho-di-trans,poly-cis-dolichol + GDP-alpha-D-mannose = an alpha-D-Man-(1->3)-[alpha-D-Man-(1->6)]-beta-D-Man-(1->4)-beta-D-GlcNAc-(1->4)-alpha-D-GlcNAc-diphospho-di-trans,poly-cis-dolichol + GDP + H(+) [RHEA:29519]
Member: GDP-Man:Man3GlcNAc2-PP-dolichol alpha-1,2-mannosyltransferase (EC 2.4.1.131). Genes: FN846DRAFT_516727 (A0A5J5F4H3)
  an alpha-D-Man-(1->3)-[alpha-D-Man-(1->6)]-beta-D-Man-(1->4)-beta-D-GlcNAc-(1->4)-alpha-D-GlcNAc-diphospho-di-trans,poly-cis-dolichol + 2 GDP-alpha-D-mannose = an alpha-D-Man-(1->2)-alpha-D-Man-(1->2)-alpha-D-Man-(1->3)-[alpha-D-Man-(1->6)]-beta-D-Man-(1->4)-beta-D-GlcNAc-(1->4)-alpha-D-GlcNAc-diphospho-di-trans,poly-cis-dolichol + 2 GDP + 2 H(+) [RHEA:29523]
Member: dolichyl-P-Man:Man5GlcNAc2-PP-dolichol alpha-1,3-mannosyltransferase (EC 2.4.1.258). Genes: FN846DRAFT_988050 (A0A5J5ES94)
  an alpha-D-Man-(1->2)-alpha-D-Man-(1->2)-alpha-D-Man-(1->3)-[alpha-D-Man-(1->6)]-beta-D-Man-(1->4)-beta-D-GlcNAc-(1->4)-alpha-D-GlcNAc-diphospho-di-trans,poly-cis-dolichol + a di-trans,poly-cis-dolichyl beta-D-mannosyl phosphate = an alpha-D-Man-(1->2)-alpha-D-Man-(1->2)-alpha-D-Man-(1->3)-[alpha-D-Man-(1->3)-alpha-D-Man-(1->6)]-beta-D-Man-(1->4)-beta-D-GlcNAc-(1->4)-alpha-D-GlcNAc-diphospho-di-trans,poly-cis-dolichol + a di-trans,poly-cis-dolichyl phosphate + H(+) [RHEA:29527]
Member: dolichyl-P-Man:Man7GlcNAc2-PP-dolichol alpha-1,6-mannosyltransferase (EC 2.4.1.260). Genes: FN846DRAFT_801925 (A0A5J5EKK6)
  an alpha-D-Man-(1->2)-alpha-D-Man-(1->2)-alpha-D-Man-(1->3)-[alpha-D-Man-(1->2)-alpha-D-Man-(1->3)-alpha-D-Man-(1->6)]-beta-D-Man-(1->4)-beta-D-GlcNAc-(1->4)-alpha-D-GlcNAc-diphospho-di-trans,poly-cis-dolichol + a di-trans,poly-cis-dolichyl beta-D-mannosyl phosphate = an alpha-D-Man-(1->2)-alpha-D-Man-(1->2)-alpha-D-Man-(1->3)-[alpha-D-Man-(1->2)-alpha-D-Man-(1->3)-[alpha-D-Man-(1->6)]-alpha-D-Man-(1->6)]-beta-D-Man-(1->4)-beta-D-GlcNAc-(1->4)-alpha-D-GlcNAc-diphospho-di-trans,poly-cis-dolichol + a di-trans,poly-cis-dolichyl phosphate + H(+) [RHEA:29535]
Member: dolichyl-P-Glc:Glc1Man9GlcNAc2-PP-dolichol alpha-1,3-glucosyltransferase (EC 2.4.1.265). Genes: FN846DRAFT_777957 (A0A5J5EYA7)
  an alpha-D-Glc-(1->3)-alpha-D-Man-(1->2)-alpha-D-Man-(1->2)-alpha-D-Man-(1->3)-[alpha-D-Man-(1->2)-alpha-D-Man-(1->3)-[alpha-D-Man-(1->2)-alpha-D-Man-(1->6)]-alpha-D-Man-(1->6)]-beta-D-Man-(1->4)-beta-D-GlcNAc-(1->4)-alpha-D-GlcNAc-diphospho-di-trans,poly-cis-dolichol + a di-trans,poly-cis-dolichyl beta-D-glucosyl phosphate = an alpha-D-Glc-(1->3)-alpha-D-Glc-(1->3)-alpha-D-Man-(1->2)-alpha-D-Man-(1->2)-alpha-D-Man-(1->3)-[alpha-D-Man-(1->2)-alpha-D-Man-(1->3)-[alpha-D-Man-(1->2)-alpha-D-Man-(1->6)]-alpha-D-Man-(1->6)]-beta-D-Man-(1->4)-beta-D-GlcNAc-(1->4)-alpha-D-GlcNAc-diphospho-di-trans,poly-cis-dolichol + a di-trans,poly-cis-dolichyl phosphate + H(+) [RHEA:31307]
Member: ditrans,polycis-polyprenyl diphosphate synthase [(2E,6E)-farnesyl diphosphate specific] (EC 2.5.1.87). Genes: FN846DRAFT_900252 (A0A5J5EP10)
  n isopentenyl diphosphate + (2E,6E)-farnesyl diphosphate = a di-trans,poly-cis-polyprenyl diphosphate + n diphosphate [RHEA:53008]
Member: dolichyl-phosphate-mannose--protein mannosyltransferase (EC 2.4.1.109). Genes: FN846DRAFT_159439 (A0A5J5F864)
  a di-trans,poly-cis-dolichyl beta-D-mannosyl phosphate + L-threonyl-[protein] = 3-O-(alpha-D-mannosyl)-L-threonyl-[protein] + a di-trans,poly-cis-dolichyl phosphate + H(+) [RHEA:53396]
  a di-trans,poly-cis-dolichyl beta-D-mannosyl phosphate + L-seryl-[protein] = 3-O-(alpha-D-mannosyl)-L-seryl-[protein] + a di-trans,poly-cis-dolichyl phosphate + H(+) [RHEA:17377]
Member: mannosyl-oligosaccharide 1,2-alpha-mannosidase (EC 3.2.1.113). Genes: FN846DRAFT_783355 (A0A5J5EN27), FN846DRAFT_935911 (A0A5J5F4H0), FN846DRAFT_477905 (A0A5J5FAJ4)
  N(4)-(alpha-D-Man-(1->2)-alpha-D-Man-(1->2)-alpha-D-Man-(1->3)-[alpha-D-Man-(1->3)-[alpha-D-Man-(1->2)-alpha-D-Man-(1->6)]-alpha-D-Man-(1->6)]-beta-D-Man-(1->4)-beta-D-GlcNAc-(1->4)-beta-D-GlcNAc)-L-asparaginyl-[protein] (N-glucan mannose isomer 8A1,2,3B1,3) + 3 H2O = N(4)-(alpha-D-Man-(1->3)-[alpha-D-Man-(1->3)-[alpha-D-Man-(1->6)]-alpha-D-Man-(1->6)]-beta-D-Man-(1->4)-beta-D-GlcNAc-(1->4)-beta-D-GlcNAc)-L-asparaginyl-[protein] (N-glucan mannose isomer 5A1,2) + 3 beta-D-mannose [RHEA:56028]
  N(4)-(alpha-D-Man-(1->2)-alpha-D-Man-(1->2)-alpha-D-Man-(1->3)-[alpha-D-Man-(1->2)-alpha-D-Man-(1->3)-[alpha-D-Man-(1->2)-alpha-D-Man-(1->6)]-alpha-D-Man-(1->6)]-beta-D-Man-(1->4)-beta-D-GlcNAc-(1->4)-beta-D-GlcNAc)-L-asparaginyl-[protein] (N-glucan mannose isomer 9A1,2,3B1,2,3) + 4 H2O = N(4)-(alpha-D-Man-(1->3)-[alpha-D-Man-(1->3)-[alpha-D-Man-(1->6)]-alpha-D-Man-(1->6)]-beta-D-Man-(1->4)-beta-D-GlcNAc-(1->4)-beta-D-GlcNAc)-L-asparaginyl-[protein] (N-glucan mannose isomer 5A1,2) + 4 beta-D-mannose [RHEA:56008]
Member: polyprenal reductase (EC 1.3.1.94). Genes: FN846DRAFT_932517 (A0A5J5F7G5)
  a di-trans,poly-cis-dolichal + NADP(+) = a di-trans,poly-cis-polyprenal + NADPH + H(+) [RHEA:80727]
Other members. Genes: FN846DRAFT_786562 (A0A5J5EHX2), FN846DRAFT_893695 (A0A5J5EJV5), FN846DRAFT_910593 (A0A5J5EMQ9), FN846DRAFT_964498 (A0A5J5EMS4), FN846DRAFT_955290 (A0A5J5ESF8), FN846DRAFT_950564 (A0A5J5EVN7), FN846DRAFT_950960 (A0A5J5EWB1), FN846DRAFT_778985 (A0A5J5EWD1), FN846DRAFT_946294 (A0A5J5EYG6), FN846DRAFT_943910 (A0A5J5EZW3), FN846DRAFT_905455 (A0A5J5F194), FN846DRAFT_771178 (A0A5J5FBY5)
